# Potri.010G072900 targets

Organism: Populus trichocarpa
Source: PlantRegMap
Method: promoter scan with the factor's binding motif, no further support

Genes with the motif in their promoter (610):
Potri.001G002700 Potri.001G010300 Potri.001G015100 Potri.001G016100 Potri.001G022500 Potri.001G028700 Potri.001G033200 Potri.001G038000 Potri.001G041800 Potri.001G043200 Potri.001G051600 Potri.001G053600 Potri.001G055200 Potri.001G057700 Potri.001G076300 Potri.001G085500 Potri.001G105100 Potri.001G110700 Potri.001G118000 Potri.001G121100 Potri.001G125700 Potri.001G143800 Potri.001G144700 Potri.001G147700 Potri.001G150200
Potri.001G155400 Potri.001G157300 Potri.001G171600 Potri.001G173000 Potri.001G173200 Potri.001G173800 Potri.001G178900 Potri.001G195800 Potri.001G207800 Potri.001G209400 Potri.001G211700 Potri.001G212500 Potri.001G225000 Potri.001G225100 Potri.001G242500 Potri.001G242900 Potri.001G249200 Potri.001G249600 Potri.001G251700 Potri.001G261900 Potri.001G273500 Potri.001G273600 Potri.001G277600 Potri.001G280200 Potri.001G285800
Potri.001G288000 Potri.001G291000 Potri.001G296300 Potri.001G296400 Potri.001G302200 Potri.001G317400 Potri.001G324800 Potri.001G328400 Potri.001G333600 Potri.001G335000 Potri.001G341400 Potri.001G347200 Potri.001G349100 Potri.001G351100 Potri.001G356700 Potri.001G358800 Potri.001G361900 Potri.001G369700 Potri.001G380800 Potri.001G396500 Potri.001G402600 Potri.001G420100 Potri.001G423300 Potri.001G425400 Potri.001G432300
Potri.001G433300 Potri.001G434100 Potri.001G434600 Potri.001G436700 Potri.001G440100 Potri.001G444400 Potri.001G445600 Potri.001G456000 Potri.001G472600 Potri.002G014300 Potri.002G016300 Potri.002G022800 Potri.002G024100 Potri.002G029000 Potri.002G030000 Potri.002G038700 Potri.002G050600 Potri.002G051700 Potri.002G052200 Potri.002G052300 Potri.002G056300 Potri.002G059900 Potri.002G060100 Potri.002G066400 Potri.002G067500
Potri.002G073600 Potri.002G090900 Potri.002G093900 Potri.002G095000 Potri.002G105400 Potri.002G108500 Potri.002G112100 Potri.002G119700 Potri.002G135100 Potri.002G139700 Potri.002G141100 Potri.002G145800 Potri.002G150300 Potri.002G160300 Potri.002G161900 Potri.002G162700 Potri.002G167900 Potri.002G170000 Potri.002G178200 Potri.002G194900 Potri.002G195100 Potri.002G195500 Potri.002G201500 Potri.002G203500 Potri.002G206100
Potri.002G210100 Potri.002G224600 Potri.002G228200 Potri.002G232800 Potri.002G235000 Potri.002G245500 Potri.002G246900 Potri.002G262800 Potri.003G012300 Potri.003G013500 Potri.003G015400 Potri.003G019300 Potri.003G021800 Potri.003G025500 Potri.003G031000 Potri.003G045000 Potri.003G062400 Potri.003G066900 Potri.003G067200 Potri.003G072100 Potri.003G082400 Potri.003G084600 Potri.003G086100 Potri.003G086400 Potri.003G089500
Potri.003G090800 Potri.003G094100 Potri.003G095500 Potri.003G105200 Potri.003G108800 Potri.003G127800 Potri.003G129800 Potri.003G134200 Potri.003G138400 Potri.003G140800 Potri.003G140900 Potri.003G144200 Potri.003G158500 Potri.003G161400 Potri.003G168400 Potri.003G169700 Potri.003G170000 Potri.003G170700 Potri.003G173200 Potri.003G173800 Potri.003G176200 Potri.003G181800 Potri.003G183800 Potri.003G193800 Potri.003G208600
Potri.003G208700 Potri.003G218400 Potri.003G221000 Potri.003G222200 Potri.004G001800 Potri.004G022600 Potri.004G055800 Potri.004G058700 Potri.004G059300 Potri.004G059400 Potri.004G088900 Potri.004G092800 Potri.004G095300 Potri.004G099900 Potri.004G103200 Potri.004G104500 Potri.004G112800 Potri.004G113200 Potri.004G113300 Potri.004G149800 Potri.004G159000 Potri.004G176100 Potri.004G178300 Potri.004G184700 Potri.004G194500
Potri.004G195600 Potri.004G212600 Potri.004G222400 Potri.005G001400 Potri.005G003600 Potri.005G003900 Potri.005G009100 Potri.005G020800 Potri.005G035500 Potri.005G044000 Potri.005G049400 Potri.005G049500 Potri.005G054600 Potri.005G057900 Potri.005G058800 Potri.005G065800 Potri.005G069500 Potri.005G071800 Potri.005G087200 Potri.005G094900 Potri.005G109100 Potri.005G113900 Potri.005G114000 Potri.005G117700 Potri.005G137000
Potri.005G137600 Potri.005G151500 Potri.005G155600 Potri.005G163500 Potri.005G163700 Potri.005G181800 Potri.005G182000 Potri.005G187100 Potri.005G195600 Potri.005G197000 Potri.005G204700 Potri.005G207600 Potri.005G210200 Potri.005G210500 Potri.005G211700 Potri.005G232700 Potri.005G232900 Potri.005G233400 Potri.005G239800 Potri.005G247500 Potri.005G250200 Potri.005G256500 Potri.005G258200 Potri.006G017000 Potri.006G023300
Potri.006G043600 Potri.006G057800 Potri.006G065300 Potri.006G066700 Potri.006G095700 Potri.006G115800 Potri.006G117300 Potri.006G129900 Potri.006G130700 Potri.006G133400 Potri.006G133800 Potri.006G134900 Potri.006G148200 Potri.006G150500 Potri.006G165800 Potri.006G170400 Potri.006G173900 Potri.006G181500 Potri.006G183800 Potri.006G192800 Potri.006G193300 Potri.006G193500 Potri.006G198300 Potri.006G199500 Potri.006G208300
Potri.006G218600 Potri.006G220300 Potri.006G226400 Potri.006G238000 Potri.006G258100 Potri.006G270000 Potri.007G044300 Potri.007G046700 Potri.007G052700 Potri.007G055000 Potri.007G060400 Potri.007G061700 Potri.007G070900 Potri.007G086300 Potri.007G099100 Potri.007G107900 Potri.007G108200 Potri.007G127900 Potri.007G131400 Potri.007G140500 Potri.007G147000 Potri.008G004300 Potri.008G005800 Potri.008G012400 Potri.008G021800
Potri.008G021900 Potri.008G034800 Potri.008G038200 Potri.008G039300 Potri.008G048200 Potri.008G051300 Potri.008G058800 Potri.008G059800 Potri.008G060300 Potri.008G072600 Potri.008G078400 Potri.008G081100 Potri.008G093100 Potri.008G093300 Potri.008G100500 Potri.008G108600 Potri.008G112400 Potri.008G119100 Potri.008G131300 Potri.008G135900 Potri.008G138600 Potri.008G141600 Potri.008G149400 Potri.008G164400 Potri.008G166700
Potri.008G172200 Potri.008G192500 Potri.008G195900 Potri.008G213200 Potri.008G214500 Potri.009G003900 Potri.009G017100 Potri.009G033800 Potri.009G034000 Potri.009G037300 Potri.009G043600 Potri.009G047100 Potri.009G050600 Potri.009G056700 Potri.009G069100 Potri.009G075400 Potri.009G078100 Potri.009G086400 Potri.009G097700 Potri.009G101900 Potri.009G123200 Potri.009G124000 Potri.009G133500 Potri.009G136100 Potri.009G136400
Potri.009G139100 Potri.009G145400 Potri.009G160100 Potri.009G161300 Potri.009G167700 Potri.009G169800 Potri.010G005900 Potri.010G026200 Potri.010G030200 Potri.010G050400 Potri.010G056200 Potri.010G057100 Potri.010G061600 Potri.010G071100 Potri.010G075400 Potri.010G075500 Potri.010G075600 Potri.010G075800 Potri.010G086100 Potri.010G086800 Potri.010G086900 Potri.010G089800 Potri.010G094000 Potri.010G100400 Potri.010G102100
Potri.010G103800 Potri.010G106100 Potri.010G109000 Potri.010G110800 Potri.010G123300 Potri.010G130300 Potri.010G134300 Potri.010G135400 Potri.010G148400 Potri.010G150600 Potri.010G166600 Potri.010G167200 Potri.010G168500 Potri.010G180100 Potri.010G203300 Potri.010G210000 Potri.010G213600 Potri.010G216700 Potri.010G223000 Potri.010G229100 Potri.010G233200 Potri.010G241700 Potri.011G013100 Potri.011G013300 Potri.011G014100
Potri.011G015400 Potri.011G015800 Potri.011G015900 Potri.011G018700 Potri.011G022300 Potri.011G024100 Potri.011G034200 Potri.011G042500 Potri.011G057600 Potri.011G057800 Potri.011G069900 Potri.011G073800 Potri.011G081800 Potri.011G081900 Potri.011G082500 Potri.011G083600 Potri.011G084300 Potri.011G095900 Potri.011G096500 Potri.011G105400 Potri.011G108100 Potri.011G130700 Potri.011G131000 Potri.011G132800 Potri.011G138700
Potri.011G146100 Potri.011G152200 Potri.011G159500 Potri.011G160700 Potri.011G163500 Potri.011G168000 Potri.011G169200 Potri.012G001700 Potri.012G007000 Potri.012G020000 Potri.012G058200 Potri.012G086600 Potri.012G086700 Potri.012G100200 Potri.012G102200 Potri.012G108900 Potri.012G117400 Potri.012G127500 Potri.012G136100 Potri.012G139800 Potri.012G143500 Potri.013G008600 Potri.013G009500 Potri.013G020800 Potri.013G021600
Potri.013G023800 Potri.013G028800 Potri.013G038500 Potri.013G045800 Potri.013G047300 Potri.013G061200 Potri.013G067500 Potri.013G069700 Potri.013G076000 Potri.013G077100 Potri.013G077800 Potri.013G099500 Potri.013G113800 Potri.013G120700 Potri.013G161500 Potri.013G161600 Potri.014G013500 Potri.014G019200 Potri.014G063000 Potri.014G066300 Potri.014G071800 Potri.014G087700 Potri.014G088900 Potri.014G090500 Potri.014G091200
Potri.014G094100 Potri.014G094400 Potri.014G111900 Potri.014G112700 Potri.014G115400 Potri.014G119600 Potri.014G124900 Potri.014G125300 Potri.014G127100 Potri.014G140300 Potri.014G143400 Potri.014G146200 Potri.014G146300 Potri.014G147600 Potri.014G147900 Potri.014G172800 Potri.014G184700 Potri.014G189300 Potri.014G191800 Potri.014G198100 Potri.015G012700 Potri.015G017600 Potri.015G017700 Potri.015G026300 Potri.015G029100
Potri.015G039800 Potri.015G057700 Potri.015G063700 Potri.015G064200 Potri.015G073900 Potri.015G074100 Potri.015G074800 Potri.015G078600 Potri.015G108900 Potri.015G109200 Potri.015G117200 Potri.015G129300 Potri.015G130700 Potri.015G135700 Potri.015G144700 Potri.016G008700 Potri.016G012900 Potri.016G019400 Potri.016G025500 Potri.016G029600 Potri.016G031100 Potri.016G032600 Potri.016G046800 Potri.016G048600 Potri.016G048700
Potri.016G058000 Potri.016G064100 Potri.016G066300 Potri.016G083600 Potri.016G084500 Potri.016G087800 Potri.016G100900 Potri.016G103300 Potri.016G110300 Potri.016G139800 Potri.016G144000 Potri.017G012600 Potri.017G018100 Potri.017G018200 Potri.017G028000 Potri.017G038900 Potri.017G040900 Potri.017G043200 Potri.017G062400 Potri.017G063000 Potri.017G070900 Potri.017G071200 Potri.017G076500 Potri.017G080000 Potri.017G080900
Potri.017G083700 Potri.017G084900 Potri.017G091900 Potri.017G093600 Potri.017G102000 Potri.017G108300 Potri.017G108400 Potri.017G114000 Potri.017G140100 Potri.017G145300 Potri.018G001600 Potri.018G038600 Potri.018G055300 Potri.018G068000 Potri.018G083200 Potri.018G083500 Potri.018G087700 Potri.018G128900 Potri.018G140600 Potri.019G004900 Potri.019G018500 Potri.019G019300 Potri.019G019700 Potri.019G031100 Potri.019G033200
Potri.019G042100 Potri.019G051300 Potri.019G068300 Potri.019G081300 Potri.019G098200 Potri.019G118200 Potri.019G120500 Potri.T006000 Potri.T007900 Potri.T019800 Potri.T019900 Potri.T020000 Potri.T033200 Potri.T034400 Potri.T036600 Potri.T067600 Potri.T068600 Potri.T069200 Potri.T069500 Potri.T069700 Potri.T074800 Potri.T076500 Potri.T077900 Potri.T087900 Potri.T090000
Potri.T093800 Potri.T100200 Potri.T101000 Potri.T101800 Potri.T110900 Potri.T113400 Potri.T117000 Potri.T139800 Potri.T142000 Potri.T148600
